S-adenosylmethioninamine biosynthesis in Clostridium tarantellae

Class: Amine and polyamine biosynthesis. Proteins placed by automatic annotation (unreviewed entries).

Sub-pathway: S-adenosylmethioninamine from S-adenosyl-L-methionine
Step 1 of 1: adenosylmethionine decarboxylase (EC 4.1.1.50). Genes: speH (GBZ86_06850, A0A6I1ML54)
  S-adenosyl-L-methionine + H(+) = S-adenosyl 3-(methylsulfanyl)propylamine + CO2 [RHEA:15981]
